Organism: Pandion haliaetus. Proteins placed by automatic annotation (unreviewed entries).

Sub-pathway: N-acetyl-alpha-D-glucosamine 1-phosphate from alpha-D-glucosamine 6-phosphate (route I)
Step 1 of 2: glucosamine-phosphate N-acetyltransferase (EC 2.3.1.4). Genes: Gnpnat1 (PANHAL_R01907, A0A7L2WZ35)
  D-glucosamine 6-phosphate + acetyl-CoA = N-acetyl-D-glucosamine 6-phosphate + CoA + H(+) [RHEA:10292]

Sub-pathway: alpha-D-glucosamine 6-phosphate from D-fructose 6-phosphate
Step 1 of 1: glutamine--fructose-6-phosphate transaminase (isomerizing) (EC 2.6.1.16). Genes: Gfpt2 (PANHAL_R10781, A0A7L2WGQ1), Gfpt1 (PANHAL_R02788, A0A7L2X005)
  D-fructose 6-phosphate + L-glutamine = D-glucosamine 6-phosphate + L-glutamate [RHEA:13237]

Pathway: UDP-N-acetyl-alpha-D-glucosamine biosynthesis (nucleotide-sugar biosynthesis) in Pandion haliaetus.
